Organism: Siccibacter turicensis. Proteins placed by automatic annotation (unreviewed entries).

Sub-pathway: prephenate from chorismate
Step 1 of 1: chorismate mutase (EC 5.4.99.5); prephenate dehydrogenase (EC 1.3.1.12). Genes: tyrA (C7G83_19215, A0A2P8VEP5)
  chorismate = prephenate [RHEA:13897]
  prephenate + NAD(+) = 3-(4-hydroxyphenyl)pyruvate + CO2 + NADH [RHEA:13869]
Step 1 of 1: chorismate mutase (EC 5.4.99.5); prephenate dehydratase (EC 4.2.1.51). Genes: pheA (C7G83_19225, A0A2P8VEM1)
  chorismate = prephenate [RHEA:13897]
  prephenate + H(+) = 3-phenylpyruvate + CO2 + H2O [RHEA:21648]

Pathway: prephenate biosynthesis (metabolic intermediate biosynthesis) in Siccibacter turicensis.
